Signalling family: NPVF signalling
Organism: Danio rerio
Source: CellChatDB

Ligand -> receptor pairs (+ joins subunits):
- npvf -> npffr1 (secreted signaling; PMID 29106375)
- npvf -> npffr2b (secreted signaling; PMID 29106375)

Ligand-side genes: npvf
Receptor genes: npffr1; npffr2b